Glycine biosynthesis in Vibrio nigripulchritudo

Class: Amino-acid biosynthesis. Proteins placed by automatic annotation (unreviewed entries).

Sub-pathway: glycine from L-serine
Step 1 of 1: glycine hydroxymethyltransferase (EC 2.1.2.1). Genes: glyA (VIBNI_B0816, U4KCI5), glyA (VIBNI_A2725, U4KE11)
  (6R)-5,10-methylene-5,6,7,8-tetrahydrofolate + glycine + H2O = (6S)-5,6,7,8-tetrahydrofolate + L-serine [RHEA:15481]
